One subsystem of Gut microbiome atlas model msp_1377, a genome-scale metabolic model of Collinsella sp. UBA1690 (metagenomic species pangenome msp_1377): 3 reactions.
The model file names no subsystems; reactions are grouped by the subsystem or pathway that their identifiers have in BiGG, VMH, KEGG or MetaCyc, so a group may be only a fragment of its pathway.

reaction | equation | compartment | EC | gene rule | PMID
L-Tryptophan:oxygen 2-oxidoreductase(decarboxylating) | O2 + L-Tryptophan → H2O + CO2 + Indole-3-acetamide | cytosol | 1.13.12.3 | - | -
Indole-3-acetaldehyde:NAD+ oxidoreductase | H2O + NAD + Indoleacetaldehyde → NADH + 2 H+ + Indoleacetate | cytosol | 1.2.1.3 | - | -
5-Hydroxyindoleacetaldehyde:NAD+ oxidoreductase | H2O + NAD + 5-Hydroxyindoleacetaldehyde → NADH + 2 H+ + 5-Hydroxyindoleacetate | cytosol | 1.2.1.3 | - | -

Subsystem: Tryptophan metabolism